One subsystem of Hypericibacter-adhaerens (paromita98/RECONSTRUCTION-OF-GENOME-SCALE-METABOLIC-MODEL), a genome-scale metabolic model of Hypericibacter adhaerens: 5 reactions and 1 gene.

- H2O + GTP => 2 H+ + Formate + 7,8-Dihydroneopterin 3'-triphosphate in the cytosol. GTP 7,8-8,9-dihydrolase (EC 3.5.4.16), encoded by NZ_CP042582_1_687850_687293.
- H2O + Formamidopyrimidine nucleoside triphosphate <=> H+ + Formate + 2,5-Diaminopyrimidine nucleoside triphosphate in the cytosol. formamidopyrimidine nucleoside triphosphate amidohydrolase (EC 3.5.4.16), encoded by NZ_CP042582_1_687850_687293.
- 2,5-Diaminopyrimidine nucleoside triphosphate <=> 2,5-Diamino-6-(5'-triphosphoryl-3',4'-trihydroxy-2'-oxopentyl)- amino-4-oxopyrimidine in the cytosol. 2,5-Diaminopyrimidine nucleoside triphosphate mutase (EC 3.5.4.16), encoded by NZ_CP042582_1_687850_687293.
- 2,5-Diamino-6-(5'-triphosphoryl-3',4'-trihydroxy-2'-oxopentyl)- amino-4-oxopyrimidine => H2O + 7,8-Dihydroneopterin 3'-triphosphate in the cytosol. 2-Amino-4-hydroxy-6-(erythro-1,2,3-trihydroxypropyl) dihydropteridine triphosphate hydrolase (EC 3.5.4.16), encoded by NZ_CP042582_1_687850_687293.
- H2O + GTP => H+ + Formamidopyrimidine nucleoside triphosphate in the cytosol. GTP 8,9-hydrolase (EC 3.5.4.16), encoded by NZ_CP042582_1_687850_687293.

Subsystem: 6-hydroxymethyl-dihydropterin diphosphate biosynthesis IV (Plasmodium)